One subsystem of EMBL GEMs Derxia gummosa DSM 723, a genome-scale metabolic model of Derxia gummosa DSM 723: 14 reactions and 19 genes.
The model file names no subsystems; reactions are grouped by the subsystem or pathway that their identifiers have in BiGG, VMH, KEGG or MetaCyc, so a group may be only a fragment of its pathway.

1. Alanyl aminopeptidase (cys-gly), EC 3.4.13.18
   Cys-Gly + H2O → L-Cysteine + Glycine  (cytosol)
   Genes: WP_028310033.1 or WP_034412317.1 or WP_084545317.1

2. Cysteine synthase  Thiosulfate, EC 2.5.1.47, 2.5.1.49, 4.2.99.8
   O-Acetyl-L-serine + Reduced thioredoxin + Thiosulfate ⇌ Acetate + L-Cysteine + H+ + Sulfite + Oxidized thioredoxin  (cytosol)
   Genes: WP_028312574.1

3. Cysteine Desulfhydrase, EC 4.4.1.8
   L-Cysteine + H2O → Hydrogen sulfide + Ammonium + Pyruvate  (cytosol)
   Genes: WP_034411042.1

4. Cysteine synthase, EC 2.5.1.65
   O-Acetyl-L-serine + Hydrogen sulfide → Acetate + L-Cysteine + H+  (cytosol)
   Genes: WP_028311017.1 or WP_028312574.1

5. Cysteine desulfurase
   L-Cysteine → L-Alanine + Sulfur  (cytosol)
   Genes: WP_034412317.1

6. Cysteine synthase, EC 2.5.1.47, 2.5.1.65
   O-Acetyl-L-serine + Hydrogen sulfide → Acetate + L-Cysteine  (cytosol)
   Genes: WP_028312574.1

7. Sulfate adenyltransferase, EC 2.7.7.4
   ATP + GTP + H2O + Sulfate → Adenosine 5'-phosphosulfate + GDP + Phosphate + Diphosphate  (cytosol)
   Genes: WP_028309875.1 or (WP_028310335.1 and WP_028310336.1)

8. Adenylyl-sulfate kinase, EC 2.7.1.25
   Adenosine 5'-phosphosulfate + ATP → ADP + H+ + 3'-Phosphoadenylyl sulfate  (cytosol)
   Genes: WP_028310700.1 or (WP_028310335.1 and WP_028310336.1)

9. Phosphoadenylyl-sulfate reductase (thioredoxin), EC 1.8.4.8
   3'-Phosphoadenylyl sulfate + Reduced thioredoxin → 2 H+ + Adenosine 3',5'-bisphosphate + Sulfite + Oxidized thioredoxin  (cytosol)
   Genes: WP_028310778.1 or WP_028312928.1

10. 3',5'-bisphosphate nucleotidase, EC 3.1.3.7
   H2O + Adenosine 3',5'-bisphosphate → AMP + Phosphate  (cytosol)
   Genes: WP_028312855.1

11. Phosphoadenylyl-sulfate reductase (glutaredoxin), EC 1.8.4.8
   Glutaredoxin (reduced) + 3'-Phosphoadenylyl sulfate → Glutaredoxin (oxidized) + 2 H+ + Adenosine 3',5'-bisphosphate + Sulfite  (cytosol)
   Genes: WP_028312230.1 or WP_051378925.1

12. Serine O-acetyltransferase, EC 2.3.1.30
   Acetyl-CoA + L-Serine ⇌ O-Acetyl-L-serine + CoA  (cytosol)
   Genes: WP_028311934.1 or WP_028312182.1 or WP_084545000.1

13. O-acetyl-L-serine sulfhydrylase, EC 2.5.1.47
   O-Acetyl-L-serine + Thiosulfate → Acetate + S-Sulfo-L-cysteine  (cytosol)
   Genes: WP_028311017.1 or WP_028312574.1 or WP_051378959.1

14. S-sulfo-L-cysteine sulfite lyase
   2 Reduced glutathione + S-Sulfo-L-cysteine → L-Cysteine + Oxidized glutathione + H+ + Sulfite  (cytosol)

Genes: WP_028310700.1, WP_028310335.1, WP_028310336.1, WP_028312574.1, WP_028310033.1, WP_034412317.1, WP_084545317.1, WP_028312855.1, WP_034411042.1, WP_028311017.1, WP_028310778.1, WP_028312928.1, WP_028312230.1, WP_051378925.1, WP_028309875.1, WP_028311934.1, WP_028312182.1, WP_084545000.1, WP_051378959.1

Subsystem: Cysteine Metabolism